L-lysine biosynthesis via DAP pathway in Carnobacterium alterfunditum

Class: Amino-acid biosynthesis. Proteins placed by automatic annotation (unreviewed entries).

Sub-pathway: (S)-tetrahydrodipicolinate from L-aspartate
Step 1 of 4: aspartate kinase (EC 2.7.2.4). Genes: SAMN05878443_1202 (A0A1N6GFX2), SAMN05878443_2070 (A0A1N6HTH8)
  L-aspartate + ATP = 4-phospho-L-aspartate + ADP [RHEA:23776]
Step 2 of 4: aspartate-semialdehyde dehydrogenase (EC 1.2.1.11). Genes: asd (SAMN05878443_1354, A0A1N6GPY1)
  L-aspartate 4-semialdehyde + phosphate + NADP(+) = 4-phospho-L-aspartate + NADPH + H(+) [RHEA:24284]
Step 3 of 4: 4-hydroxy-tetrahydrodipicolinate synthase (EC 4.3.3.7). Genes: dapA (SAMN05878443_1355, A0A1N6GQ10)
  L-aspartate 4-semialdehyde + pyruvate = (2S,4S)-4-hydroxy-2,3,4,5-tetrahydrodipicolinate + H2O + H(+) [RHEA:34171]
Step 4 of 4: 4-hydroxy-tetrahydrodipicolinate reductase (EC 1.17.1.8). Genes: dapB (SAMN05878443_1453, A0A1N6GVS5)
  (S)-2,3,4,5-tetrahydrodipicolinate + NADP(+) + H2O = (2S,4S)-4-hydroxy-2,3,4,5-tetrahydrodipicolinate + NADPH + H(+) [RHEA:35331]
  (S)-2,3,4,5-tetrahydrodipicolinate + NAD(+) + H2O = (2S,4S)-4-hydroxy-2,3,4,5-tetrahydrodipicolinate + NADH + H(+) [RHEA:35323]

Sub-pathway: DL-2,6-diaminopimelate from (S)-tetrahydrodipicolinate
Step 1 of 1: diaminopimelate dehydrogenase (EC 1.4.1.16). Genes: SAMN05878443_1604 (A0A1N6H3P1)
  meso-2,6-diaminopimelate + NADP(+) + H2O = (S)-2-amino-6-oxoheptanedioate + NH4(+) + NADPH + H(+) [RHEA:13561]

Sub-pathway: LL-2,6-diaminopimelate from (S)-tetrahydrodipicolinate (acetylase route)
Step 1 of 3: tetrahydrodipicolinate N-acetyltransferase (EC 2.3.1.89). Genes: dapH (SAMN05878443_1026, A0A1N6G4V4)
  (S)-2,3,4,5-tetrahydrodipicolinate + acetyl-CoA + H2O = L-2-acetamido-6-oxoheptanedioate + CoA [RHEA:13085]
Step 3 of 3: N-acetyldiaminopimelate deacetylase (EC 3.5.1.47). Genes: SAMN05878443_1027 (A0A1N6G556)
  N-acetyl-(2S,6S)-2,6-diaminopimelate + H2O = (2S,6S)-2,6-diaminopimelate + acetate [RHEA:20405]

Sub-pathway: DL-2,6-diaminopimelate from LL-2,6-diaminopimelate
Step 1 of 1: diaminopimelate epimerase (EC 5.1.1.7). Genes: dapF (SAMN05878443_1233, A0A1N6GIA9)
  (2S,6S)-2,6-diaminopimelate = meso-2,6-diaminopimelate [RHEA:15393]

Sub-pathway: L-lysine from DL-2,6-diaminopimelate
Step 1 of 1: diaminopimelate decarboxylase (EC 4.1.1.20). Genes: lysA (SAMN05878443_1433, A0A1N6GUS3)
  meso-2,6-diaminopimelate + H(+) = L-lysine + CO2 [RHEA:15101]
